EMBL GEMs Corynebacterium halotolerans YIM 70093 DSM 44683: Transport, extracellular
Organism: Corynebacterium halotolerans YIM 70093 DSM 44683
36 reactions and 26 genes.
The model file names no subsystems; reactions are grouped by the subsystem or pathway that their identifiers have in BiGG, VMH, KEGG or MetaCyc, so a group may be only a fragment of its pathway.

1. 4 aminobutyrate reversible transport in via proton symport
   4-Aminobutanoate [extracellular space] + H+ [extracellular space] <=> 4-Aminobutanoate [cytosol] + H+ [cytosol]
   Genes: WP_015400547.1

2. Acetaldehyde reversible transport
   Acetaldehyde [extracellular space] <=> Acetaldehyde [cytosol]
   Genes: none (spontaneous)

3. 2 oxoglutarate reversible transport via symport
   2-Oxoglutarate [extracellular space] + H+ [extracellular space] <=> 2-Oxoglutarate [cytosol] + H+ [cytosol]
   Genes: WP_015399574.1

4. L alanine reversible transport via proton symport
   L-Alanine [extracellular space] + H+ [extracellular space] <=> L-Alanine [cytosol] + H+ [cytosol]
   Genes: WP_015401237.1 or WP_015401755.1

5. Alanine-Sodium symporter
   L-Alanine [extracellular space] + Sodium [extracellular space] => L-Alanine [cytosol] + Sodium [cytosol]
   Genes: WP_015401755.1

6. Aspartate transport via proton symport (2 H)
   L-Aspartate [extracellular space] + 2 H+ [extracellular space] => L-Aspartate [cytosol] + 2 H+ [cytosol]
   Genes: WP_015399624.1

7. Benzoate transport (diffusion)
   Benzoate [extracellular space] <=> Benzoate [cytosol]
   Genes: none (spontaneous)

8. Choline transport via proton symport
   Choline [extracellular space] + H+ [extracellular space] <=> Choline [cytosol] + H+ [cytosol]
   Genes: WP_081602088.1

9. Citrate reversible transport via symport
   Citrate [extracellular space] + H+ [extracellular space] => Citrate [cytosol] + H+ [cytosol]
   Genes: WP_015402007.1

10. CO2 transporter via diffusion
   CO2 [extracellular space] <=> CO2 [cytosol]
   Genes: none (spontaneous)

11. D lactate transport via proton symport
   H+ [extracellular space] + D-Lactate [extracellular space] <=> H+ [cytosol] + D-Lactate [cytosol]
   Genes: WP_015399597.1

12. Fumarate transport via proton symport (2 H)
   Fumarate [extracellular space] + 2 H+ [extracellular space] => Fumarate [cytosol] + 2 H+ [cytosol]
   Genes: WP_015399624.1

13. Glycolate transport via proton symport, reversible
   Glycolate [extracellular space] + H+ [extracellular space] <=> Glycolate [cytosol] + H+ [cytosol]
   Genes: WP_015399597.1

14. Glycine reversible transport via proton symport
   Glycine [extracellular space] + H+ [extracellular space] <=> Glycine [cytosol] + H+ [cytosol]
   Genes: WP_015401755.1

15. Guanine reversible transport via proton symport
   Guanine [extracellular space] + H+ [extracellular space] => Guanine [cytosol] + H+ [cytosol]
   Genes: WP_015400247.1

16. H2O transport via diffusion
   H2O [extracellular space] <=> H2O [cytosol]
   Genes: none (spontaneous)

17. H2St
   Hydrogen sulfide [extracellular space] <=> Hydrogen sulfide [cytosol]
   Genes: none (spontaneous)

18. Hypoxanthine reversible transport via proton symport
   H+ [extracellular space] + Hypoxanthine [extracellular space] => H+ [cytosol] + Hypoxanthine [cytosol]
   Genes: WP_015400247.1

19. L-idonate transport via proton symport, reversible, EC 3.6.3
   H+ [extracellular space] + L-Idonate [extracellular space] <=> H+ [cytosol] + L-Idonate [cytosol]
   Genes: WP_015400830.1

20. Potassium reversible transport  via proton symport
   H+ [extracellular space] + Potassium [extracellular space] => H+ [cytosol] + Potassium [cytosol]
   Genes: WP_015402154.1

21. Lactose transport via proton symport
   H+ [extracellular space] + Lactose [extracellular space] <=> H+ [cytosol] + Lactose [cytosol]

22. L lactate reversible transport via proton symport
   H+ [extracellular space] + L-Lactate [extracellular space] <=> H+ [cytosol] + L-Lactate [cytosol]
   Genes: WP_015399597.1

23. Malate transport via proton symport (2 H)
   2 H+ [extracellular space] + L-Malate [extracellular space] => 2 H+ [cytosol] + L-Malate [cytosol]
   Genes: WP_015399624.1

24. Sodium proton antiporter  HNA is 11
   Sodium [cytosol] + H+ [extracellular space] => H+ [cytosol] + Sodium [extracellular space]
   Genes: WP_015399794.1 or WP_015401230.1 or WP_015401300.1 or WP_015401702.1 or WP_015401891.1 or WP_081602138.1

25. Ammonia reversible transport
   Ammonium [extracellular space] <=> Ammonium [cytosol]
   Genes: WP_015401225.1 (can also be spontaneous)

26. NO transport (diffusion)
   Nitric oxide [extracellular space] <=> Nitric oxide [cytosol]

27. O2 transport  diffusion
   O2 [extracellular space] <=> O2 [cytosol]
   Genes: none (spontaneous)

28. Phosphate reversible transport via symport
   H+ [extracellular space] + Phosphate [extracellular space] <=> H+ [cytosol] + Phosphate [cytosol]
   Genes: WP_015399717.1

29. Pantothenate reversible transport via proton symport
   H+ [extracellular space] + (R)-Pantothenate [extracellular space] <=> H+ [cytosol] + (R)-Pantothenate [cytosol]
   Genes: WP_015400256.1

30. L proline reversible transport via proton symport
   H+ [extracellular space] + L-Proline [extracellular space] <=> H+ [cytosol] + L-Proline [cytosol]
   Genes: WP_015400604.1 or WP_015401579.1 or WP_015402177.1

31. Na+/Proline-L symporter
   Sodium [extracellular space] + L-Proline [extracellular space] => Sodium [cytosol] + L-Proline [cytosol]
   Genes: WP_015400604.1

32. Putrescine transport in via proton symport, reversible
   H+ [extracellular space] + Putrescine [extracellular space] => H+ [cytosol] + Putrescine [cytosol]

33. Spermidine transport out via proton antiport
   Spermidine [cytosol] + H+ [extracellular space] => H+ [cytosol] + Spermidine [extracellular space]
   Genes: WP_015400579.1

34. Succinate transport via proton symport (2 H)
   2 H+ [extracellular space] + Succinate [extracellular space] => 2 H+ [cytosol] + Succinate [cytosol]
   Genes: WP_015399624.1

35. Succinate transport via proton symport
   H+ [extracellular space] + Succinate [extracellular space] <=> H+ [cytosol] + Succinate [cytosol]
   Genes: WP_015401797.1

36. Urea transport via facilitate diffusion
   Urea [extracellular space] <=> Urea [cytosol]
   Genes: WP_015401371.1